Heparan sulfate biosynthesis in Sipha flava

Class: Glycan metabolism. Proteins placed by automatic annotation (unreviewed entries).

Member: protein xylosyltransferase (EC 2.4.2.26). Genes: LOC112685908 (A0A8B8FTJ7)
  L-seryl-[protein] + UDP-alpha-D-xylose = 3-O-(beta-D-xylosyl)-L-seryl-[protein] + UDP + H(+) [RHEA:50192]
Other members. Genes: LOC112690525 (A0A8B8GBP4)
